Organism: Arsukibacterium ikkense. Proteins placed by automatic annotation (unreviewed entries).

Sub-pathway: pyridoxal 5'-phosphate from pyridoxine 5'-phosphate
Step 1 of 1: pyridoxal 5'-phosphate synthase (EC 1.4.3.5). Genes: pdxH (WG68_09150, A0A0M2V4H8)
  pyridoxine 5'-phosphate + O2 = pyridoxal 5'-phosphate + H2O2 [RHEA:15149]
  pyridoxamine 5'-phosphate + O2 + H2O = pyridoxal 5'-phosphate + H2O2 + NH4(+) [RHEA:15817]

Pathway: pyridoxal 5'-phosphate salvage (cofactor metabolism) in Arsukibacterium ikkense.
